Cc05_g14220 targets
Coffea canephora, PlantRegMap

Method: promoter scan with the factor's binding motif, no further support

Genes with the motif in their promoter (1551):
Cc00_g00260, Cc00_g00460, Cc00_g00470, Cc00_g00600, Cc00_g00750, Cc00_g00900, Cc00_g01500, Cc00_g01570, Cc00_g02010, Cc00_g02240, Cc00_g02290, Cc00_g02330, Cc00_g03030, Cc00_g03390, Cc00_g04040, Cc00_g04250, Cc00_g04360, Cc00_g04570, Cc00_g04810, Cc00_g04850, Cc00_g05380, Cc00_g05900, Cc00_g06400, Cc00_g06430, Cc00_g06860,
Cc00_g07900, Cc00_g08000, Cc00_g08930, Cc00_g08950, Cc00_g09110, Cc00_g09390, Cc00_g09680, Cc00_g09720, Cc00_g09960, Cc00_g10200, Cc00_g10260, Cc00_g10470, Cc00_g10610, Cc00_g10620, Cc00_g10810, Cc00_g10820, Cc00_g10940, Cc00_g10960, Cc00_g11160, Cc00_g11510, Cc00_g11700, Cc00_g11750, Cc00_g11780, Cc00_g11990, Cc00_g12010,
Cc00_g12280, Cc00_g12340, Cc00_g13030, Cc00_g13040, Cc00_g13700, Cc00_g13720, Cc00_g13760, Cc00_g13790, Cc00_g14230, Cc00_g14950, Cc00_g15020, Cc00_g15120, Cc00_g15470, Cc00_g15480, Cc00_g15520, Cc00_g15540, Cc00_g15760, Cc00_g15820, Cc00_g15990, Cc00_g16010, Cc00_g16340, Cc00_g16450, Cc00_g16530, Cc00_g16630, Cc00_g16860,
Cc00_g16880, Cc00_g17040, Cc00_g17150, Cc00_g17190, Cc00_g17670, Cc00_g17750, Cc00_g18160, Cc00_g18380, Cc00_g18590, Cc00_g19020, Cc00_g19030, Cc00_g19150, Cc00_g19170, Cc00_g19280, Cc00_g19550, Cc00_g19590, Cc00_g19600, Cc00_g20010, Cc00_g20060, Cc00_g20370, Cc00_g20390, Cc00_g21780, Cc00_g21890, Cc00_g21950, Cc00_g22000,
Cc00_g22110, Cc00_g22370, Cc00_g22950, Cc00_g23430, Cc00_g23590, Cc00_g23640, Cc00_g23720, Cc00_g24020, Cc00_g24120, Cc00_g24270, Cc00_g24650, Cc00_g24770, Cc00_g24800, Cc00_g24850, Cc00_g25020, Cc00_g25350, Cc00_g25670, Cc00_g25910, Cc00_g25970, Cc00_g26010, Cc00_g26030, Cc00_g26140, Cc00_g26620, Cc00_g27010, Cc00_g27050,
Cc00_g27110, Cc00_g27500, Cc00_g27790, Cc00_g27830, Cc00_g27900, Cc00_g27960, Cc00_g28220, Cc00_g28270, Cc00_g28400, Cc00_g28410, Cc00_g28710, Cc00_g29170, Cc00_g29750, Cc00_g30120, Cc00_g30210, Cc00_g30650, Cc00_g30810, Cc00_g30870, Cc00_g31390, Cc00_g31440, Cc00_g31630, Cc00_g31750, Cc00_g32000, Cc00_g32240, Cc00_g32250,
Cc00_g32750, Cc00_g33450, Cc00_g33600, Cc00_g33640, Cc00_g33800, Cc00_g34160, Cc00_g34230, Cc00_g34690, Cc00_g35190, Cc00_g35330, Cc00_g35450, Cc00_g35810, Cc00_g35990, Cc00_g36010, Cc01_g00020, Cc01_g00330, Cc01_g01000, Cc01_g01430, Cc01_g01650, Cc01_g02050, Cc01_g02120, Cc01_g02150, Cc01_g03070, Cc01_g03210, Cc01_g03260,
Cc01_g03380, Cc01_g03620, Cc01_g03700, Cc01_g03810, Cc01_g03820, Cc01_g03840, Cc01_g03850, Cc01_g04020, Cc01_g04180, Cc01_g04190, Cc01_g04420, Cc01_g04530, Cc01_g05650, Cc01_g06090, Cc01_g06110, Cc01_g06120, Cc01_g06160, Cc01_g06200, Cc01_g06420, Cc01_g06470, Cc01_g06520, Cc01_g06590, Cc01_g06610, Cc01_g06760, Cc01_g06920,
Cc01_g06950, Cc01_g07010, Cc01_g07320, Cc01_g07840, Cc01_g07880, Cc01_g08190, Cc01_g08790, Cc01_g09020, Cc01_g09080, Cc01_g09090, Cc01_g09190, Cc01_g09260, Cc01_g09510, Cc01_g09540, Cc01_g09650, Cc01_g09670, Cc01_g09710, Cc01_g09720, Cc01_g09980, Cc01_g10000, Cc01_g10060, Cc01_g10520, Cc01_g11130, Cc01_g11270, Cc01_g11280,
Cc01_g11940, Cc01_g12540, Cc01_g12550, Cc01_g12620, Cc01_g12640, Cc01_g12800, Cc01_g12850, Cc01_g13230, Cc01_g13250, Cc01_g13290, Cc01_g13360, Cc01_g13460, Cc01_g13960, Cc01_g14150, Cc01_g14200, Cc01_g14300, Cc01_g14320, Cc01_g14770, Cc01_g14820, Cc01_g15080, Cc01_g15820, Cc01_g15900, Cc01_g15950, Cc01_g16010, Cc01_g16060,
Cc01_g16100, Cc01_g16130, Cc01_g16240, Cc01_g16270, Cc01_g16450, Cc01_g16540, Cc01_g16550, Cc01_g16710, Cc01_g16810, Cc01_g16820, Cc01_g16960, Cc01_g17040, Cc01_g17150, Cc01_g17200, Cc01_g17220, Cc01_g17240, Cc01_g17430, Cc01_g17670, Cc01_g17880, Cc01_g18390, Cc01_g19040, Cc01_g19060, Cc01_g19130, Cc01_g19360, Cc01_g19380,
Cc01_g19680, Cc01_g19750, Cc01_g19810, Cc01_g19880, Cc01_g19890, Cc01_g20000, Cc01_g20360, Cc01_g20560, Cc01_g20670, Cc01_g20680, Cc01_g20870, Cc01_g21160, Cc01_g21270, Cc01_g21360, Cc01_g21370, Cc01_g21380, Cc01_g21490, Cc01_g21590, Cc01_g21610, Cc01_g21660, Cc01_g21720, Cc01_g21880, Cc02_g00210, Cc02_g00260, Cc02_g00310,
Cc02_g00330, Cc02_g00340, Cc02_g00600, Cc02_g00610, Cc02_g00630, Cc02_g00670, Cc02_g00760, Cc02_g00800, Cc02_g00840, Cc02_g00860, Cc02_g00970, Cc02_g01130, Cc02_g01240, Cc02_g01250, Cc02_g01260, Cc02_g01800, Cc02_g01870, Cc02_g01910, Cc02_g01970, Cc02_g02030, Cc02_g02360, Cc02_g02370, Cc02_g02390, Cc02_g02400, Cc02_g02500,
Cc02_g02540, Cc02_g02550, Cc02_g02690, Cc02_g02700, Cc02_g02800, Cc02_g02960, Cc02_g03100, Cc02_g03290, Cc02_g03390, Cc02_g03540, Cc02_g03680, Cc02_g03710, Cc02_g03740, Cc02_g03880, Cc02_g04050, Cc02_g04160, Cc02_g04330, Cc02_g04450, Cc02_g04780, Cc02_g04870, Cc02_g05020, Cc02_g05160, Cc02_g05170, Cc02_g05180, Cc02_g05280,
Cc02_g06370, Cc02_g06450, Cc02_g06460, Cc02_g06500, Cc02_g06540, Cc02_g06830, Cc02_g06880, Cc02_g06980, Cc02_g07000, Cc02_g07740, Cc02_g07760, Cc02_g07850, Cc02_g07890, Cc02_g07950, Cc02_g08390, Cc02_g08480, Cc02_g08610, Cc02_g08620, Cc02_g09260, Cc02_g09310, Cc02_g09340, Cc02_g10170, Cc02_g10230, Cc02_g10240, Cc02_g10590,
Cc02_g10680, Cc02_g10700, Cc02_g10870, Cc02_g11190, Cc02_g11200, Cc02_g11230, Cc02_g11410, Cc02_g11710, Cc02_g11900, Cc02_g12190, Cc02_g12290, Cc02_g12310, Cc02_g12630, Cc02_g12710, Cc02_g13040, Cc02_g13290, Cc02_g13470, Cc02_g13620, Cc02_g13750, Cc02_g13770, Cc02_g13990, Cc02_g14070, Cc02_g14310, Cc02_g15110, Cc02_g15810,
Cc02_g15860, Cc02_g16020, Cc02_g16130, Cc02_g16430, Cc02_g16810, Cc02_g16990, Cc02_g17140, Cc02_g17330, Cc02_g17590, Cc02_g17660, Cc02_g17860, Cc02_g18000, Cc02_g18310, Cc02_g18470, Cc02_g18550, Cc02_g18660, Cc02_g18830, Cc02_g18840, Cc02_g18850, Cc02_g19010, Cc02_g19020, Cc02_g19030, Cc02_g19040, Cc02_g19050, Cc02_g19060,
Cc02_g19180, Cc02_g19250, Cc02_g19540, Cc02_g19700, Cc02_g19830, Cc02_g19980, Cc02_g20140, Cc02_g20290, Cc02_g20410, Cc02_g20620, Cc02_g20670, Cc02_g20770, Cc02_g21370, Cc02_g21430, Cc02_g21570, Cc02_g21700, Cc02_g21800, Cc02_g21810, Cc02_g21850, Cc02_g21890, Cc02_g22080, Cc02_g22140, Cc02_g22160, Cc02_g22230, Cc02_g22270,
Cc02_g22410, Cc02_g22620, Cc02_g22680, Cc02_g22690, Cc02_g22900, Cc02_g22990, Cc02_g23080, Cc02_g23330, Cc02_g23470, Cc02_g23540, Cc02_g23560, Cc02_g23720, Cc02_g23760, Cc02_g24190, Cc02_g24280, Cc02_g24360, Cc02_g24460, Cc02_g24530, Cc02_g24600, Cc02_g24660, Cc02_g24690, Cc02_g24710, Cc02_g24740, Cc02_g25370, Cc02_g25390,
Cc02_g25510, Cc02_g25580, Cc02_g25590, Cc02_g26180, Cc02_g26290, Cc02_g26570, Cc02_g27010, Cc02_g27070, Cc02_g27560, Cc02_g27730, Cc02_g27860, Cc02_g27960, Cc02_g28150, Cc02_g28350, Cc02_g28460, Cc02_g28480, Cc02_g28760, Cc02_g29350, Cc02_g29390, Cc02_g29730, Cc02_g29740, Cc02_g30430, Cc02_g30650, Cc02_g30920, Cc02_g31000,
Cc02_g31010, Cc02_g31150, Cc02_g31180, Cc02_g31290, Cc02_g31330, Cc02_g31380, Cc02_g31480, Cc02_g31720, Cc02_g32030, Cc02_g32100, Cc02_g32190, Cc02_g32330, Cc02_g32430, Cc02_g32810, Cc02_g32980, Cc02_g33110, Cc02_g33300, Cc02_g33380, Cc02_g33500, Cc02_g33600, Cc02_g33810, Cc02_g33870, Cc02_g34220, Cc02_g34250, Cc02_g34260,
Cc02_g34450, Cc02_g34570, Cc02_g34740, Cc02_g34750, Cc02_g34780, Cc02_g34800, Cc02_g34840, Cc02_g34860, Cc02_g35130, Cc02_g35520, Cc02_g35670, Cc02_g35860, Cc02_g36050, Cc02_g36590, Cc02_g36680, Cc02_g36910, Cc02_g37020, Cc02_g37070, Cc02_g37430, Cc02_g37520, Cc02_g37630, Cc02_g37830, Cc02_g38030, Cc02_g38210, Cc02_g38240,
Cc02_g38250, Cc02_g38430, Cc02_g38480, Cc02_g38540, Cc02_g38560, Cc02_g38570, Cc02_g38840, Cc02_g38980, Cc02_g39030, Cc02_g39270, Cc02_g39410, Cc02_g39780, Cc02_g39850, Cc02_g39890, Cc02_g39990, Cc03_g00060, Cc03_g00080, Cc03_g00160, Cc03_g00260, Cc03_g00280, Cc03_g00290, Cc03_g00320, Cc03_g00330, Cc03_g00340, Cc03_g00380,
Cc03_g00420, Cc03_g00460, Cc03_g00600, Cc03_g00620, Cc03_g00780, Cc03_g01370, Cc03_g01380, Cc03_g01430, Cc03_g01570, Cc03_g01580, Cc03_g01650, Cc03_g02040, Cc03_g02070, Cc03_g02720, Cc03_g02750, Cc03_g02820, Cc03_g03380, Cc03_g03750, Cc03_g03780, Cc03_g04080, Cc03_g04250, Cc03_g04510, Cc03_g04640, Cc03_g04650, Cc03_g04730,
Cc03_g04780, Cc03_g04910, Cc03_g05100, Cc03_g05790, Cc03_g06170, Cc03_g06580, Cc03_g06740, Cc03_g06840, Cc03_g07220, Cc03_g07270, Cc03_g07280, Cc03_g07460, Cc03_g07650, Cc03_g08030, Cc03_g08290, Cc03_g08300, Cc03_g08380, Cc03_g08960, Cc03_g09140, Cc03_g09170, Cc03_g09180, Cc03_g09600, Cc03_g09920, Cc03_g09930, Cc03_g10050,
Cc03_g10120, Cc03_g10150, Cc03_g10460, Cc03_g10720, Cc03_g11000, Cc03_g11050, Cc03_g11110, Cc03_g11180, Cc03_g11390, Cc03_g11910, Cc03_g12200, Cc03_g12400, Cc03_g12440, Cc03_g12540, Cc03_g12570, Cc03_g12640, Cc03_g13020, Cc03_g13390, Cc03_g13620, Cc03_g13830, Cc03_g14000, Cc03_g14130, Cc03_g14410, Cc03_g14570, Cc03_g14610,
Cc03_g14640, Cc03_g15580, Cc03_g16200, Cc04_g00050, Cc04_g00170, Cc04_g00270, Cc04_g00330, Cc04_g00480, Cc04_g00640, Cc04_g00650, Cc04_g00690, Cc04_g00710, Cc04_g00720, Cc04_g00730, Cc04_g00880, Cc04_g00920, Cc04_g00940, Cc04_g01460, Cc04_g01530, Cc04_g01580, Cc04_g01630, Cc04_g01720, Cc04_g02010, Cc04_g02180, Cc04_g02220,
Cc04_g02310, Cc04_g02650, Cc04_g02860, Cc04_g03030, Cc04_g03240, Cc04_g03340, Cc04_g03380, Cc04_g03440, Cc04_g03510, Cc04_g04220, Cc04_g04360, Cc04_g04410, Cc04_g04890, Cc04_g05550, Cc04_g05560, Cc04_g05580, Cc04_g05820, Cc04_g06030, Cc04_g06260, Cc04_g06690, Cc04_g06880, Cc04_g07000, Cc04_g07180, Cc04_g07340, Cc04_g07470,
Cc04_g07710, Cc04_g07720, Cc04_g07830, Cc04_g07930, Cc04_g08100, Cc04_g08450, Cc04_g08460, Cc04_g08480, Cc04_g08570, Cc04_g08590, Cc04_g08630, Cc04_g09210, Cc04_g09220, Cc04_g09430, Cc04_g09730, Cc04_g09910, Cc04_g10180, Cc04_g10350, Cc04_g11160, Cc04_g11610, Cc04_g11730, Cc04_g11830, Cc04_g11860, Cc04_g11910, Cc04_g12410,
Cc04_g12600, Cc04_g12680, Cc04_g12730, Cc04_g13460, Cc04_g13500, Cc04_g13510, Cc04_g13560, Cc04_g13870, Cc04_g13930, Cc04_g14140, Cc04_g14490, Cc04_g15000, Cc04_g15030, Cc04_g15200, Cc04_g15430, Cc04_g15490, Cc04_g15840, Cc04_g15910, Cc04_g15920, Cc04_g15930, Cc04_g15960, Cc04_g16020, Cc04_g16130, Cc04_g16150, Cc04_g16160,
Cc04_g16200, Cc04_g16210, Cc04_g16570, Cc04_g16860, Cc05_g00010, Cc05_g00070, Cc05_g00190, Cc05_g00730, Cc05_g00790, Cc05_g00830, Cc05_g01110, Cc05_g01120, Cc05_g01140, Cc05_g01560, Cc05_g01700, Cc05_g01820, Cc05_g01840, Cc05_g01980, Cc05_g02020, Cc05_g02040, Cc05_g02050, Cc05_g02420, Cc05_g03010, Cc05_g03090, Cc05_g03180,
Cc05_g03190, Cc05_g03360, Cc05_g03550, Cc05_g03600, Cc05_g03930, Cc05_g04460, Cc05_g04600, Cc05_g04790, Cc05_g05060, Cc05_g05980, Cc05_g06640, Cc05_g07160, Cc05_g07490, Cc05_g07570, Cc05_g07620, Cc05_g07630, Cc05_g07640, Cc05_g07650, Cc05_g07860, Cc05_g07960, Cc05_g08270, Cc05_g08380, Cc05_g08390, Cc05_g08430, Cc05_g08490,
Cc05_g08560, Cc05_g08850, Cc05_g09390, Cc05_g09450, Cc05_g09540, Cc05_g09680, Cc05_g09750, Cc05_g09930, Cc05_g10050, Cc05_g10330, Cc05_g10500, Cc05_g10580, Cc05_g10660, Cc05_g10720, Cc05_g10920, Cc05_g11320, Cc05_g11330, Cc05_g11380, Cc05_g11450, Cc05_g11520, Cc05_g11970, Cc05_g12150, Cc05_g12430, Cc05_g12490, Cc05_g12810,
Cc05_g13030, Cc05_g13140, Cc05_g13220, Cc05_g13310, Cc05_g13710, Cc05_g13810, Cc05_g13920, Cc05_g14200, Cc05_g14290, Cc05_g14380, Cc05_g14440, Cc05_g14760, Cc05_g14830, Cc05_g14940, Cc05_g14970, Cc05_g15070, Cc05_g15180, Cc05_g15270, Cc05_g15450, Cc05_g15510, Cc05_g15580, Cc05_g15660, Cc05_g15720, Cc05_g15740, Cc05_g15820,
Cc05_g15870, Cc05_g15930, Cc05_g15940, Cc05_g15950, Cc05_g16180, Cc05_g16250, Cc05_g16260, Cc05_g16350, Cc05_g16410, Cc05_g16420, Cc05_g16430, Cc05_g16470, Cc05_g16500, Cc05_g16520, Cc06_g00160, Cc06_g00170, Cc06_g00180, Cc06_g00190, Cc06_g00230, Cc06_g00270, Cc06_g00300, Cc06_g00800, Cc06_g00810, Cc06_g00840, Cc06_g00980,
Cc06_g01130, Cc06_g01240, Cc06_g01260, Cc06_g01380, Cc06_g01570, Cc06_g01660, Cc06_g01760, Cc06_g01800, Cc06_g01870, Cc06_g01980, Cc06_g01990, Cc06_g02150, Cc06_g02260, Cc06_g02400, Cc06_g02630, Cc06_g02670, Cc06_g02760, Cc06_g02790, Cc06_g02860, Cc06_g03010, Cc06_g03120, Cc06_g03180, Cc06_g03190, Cc06_g03230, Cc06_g03310,
Cc06_g03420, Cc06_g03720, Cc06_g03730, Cc06_g03860, Cc06_g03910, Cc06_g04390, Cc06_g04460, Cc06_g04700, Cc06_g04740, Cc06_g04910, Cc06_g05260, Cc06_g05300, Cc06_g05330, Cc06_g05430, Cc06_g05460, Cc06_g05850, Cc06_g05950, Cc06_g06010, Cc06_g06130, Cc06_g06160, Cc06_g06480, Cc06_g07010, Cc06_g07040, Cc06_g07050, Cc06_g07060,
Cc06_g07080, Cc06_g07300, Cc06_g07350, Cc06_g07570, Cc06_g07690, Cc06_g07760, Cc06_g07810, Cc06_g08070, Cc06_g08220, Cc06_g08410, Cc06_g08630, Cc06_g08640, Cc06_g08820, Cc06_g08870, Cc06_g09000, Cc06_g09070, Cc06_g09080, Cc06_g09470, Cc06_g09700, Cc06_g09740, Cc06_g09920, Cc06_g10440, Cc06_g10550, Cc06_g10590, Cc06_g10760,
Cc06_g10780, Cc06_g10830, Cc06_g10850, Cc06_g11120, Cc06_g11160, Cc06_g11170, Cc06_g11360, Cc06_g11460, Cc06_g11550, Cc06_g11560, Cc06_g11790, Cc06_g11810, Cc06_g11970, Cc06_g12180, Cc06_g12380, Cc06_g12410, Cc06_g12800, Cc06_g13060, Cc06_g13180, Cc06_g13200, Cc06_g13350, Cc06_g13480, Cc06_g13570, Cc06_g13650, Cc06_g13990,
Cc06_g14000, Cc06_g14280, Cc06_g14390, Cc06_g14670, Cc06_g15120, Cc06_g15500, Cc06_g15530, Cc06_g15600, Cc06_g15650, Cc06_g15680, Cc06_g16520, Cc06_g16560, Cc06_g16620, Cc06_g16640, Cc06_g16800, Cc06_g17060, Cc06_g17290, Cc06_g17460, Cc06_g17570, Cc06_g17600, Cc06_g17610, Cc06_g17630, Cc06_g17640, Cc06_g18450, Cc06_g18590,
Cc06_g18850, Cc06_g18860, Cc06_g18940, Cc06_g19120, Cc06_g19160, Cc06_g19340, Cc06_g20470, Cc06_g20550, Cc06_g20970, Cc06_g20990, Cc06_g21090, Cc06_g21300, Cc06_g21470, Cc06_g21620, Cc06_g21740, Cc06_g22370, Cc06_g22380, Cc06_g22660, Cc06_g22860, Cc06_g22900, Cc06_g23110, Cc06_g23380, Cc07_g00030, Cc07_g00130, Cc07_g00270,
Cc07_g00280, Cc07_g00420, Cc07_g00470, Cc07_g00620, Cc07_g00640, Cc07_g00650, Cc07_g00860, Cc07_g00900, Cc07_g00960, Cc07_g01000, Cc07_g01090, Cc07_g01120, Cc07_g01160, Cc07_g01300, Cc07_g01410, Cc07_g01420, Cc07_g01610, Cc07_g01830, Cc07_g01870, Cc07_g01930, Cc07_g02030, Cc07_g02110, Cc07_g02130, Cc07_g02210, Cc07_g02340,
Cc07_g02450, Cc07_g02490, Cc07_g02730, Cc07_g02750, Cc07_g03000, Cc07_g03080, Cc07_g03290, Cc07_g03350, Cc07_g03730, Cc07_g03740, Cc07_g03810, Cc07_g04030, Cc07_g04060, Cc07_g04100, Cc07_g04240, Cc07_g04280, Cc07_g04420, Cc07_g04450, Cc07_g04560, Cc07_g04910, Cc07_g05080, Cc07_g05130, Cc07_g05280, Cc07_g05660, Cc07_g05670,
Cc07_g05790, Cc07_g05880, Cc07_g05900, Cc07_g06010, Cc07_g06180, Cc07_g06200, Cc07_g06280, Cc07_g06300, Cc07_g06310, Cc07_g06800, Cc07_g07050, Cc07_g07440, Cc07_g07450, Cc07_g07590, Cc07_g07600, Cc07_g07670, Cc07_g07970, Cc07_g08080, Cc07_g08170, Cc07_g08310, Cc07_g08410, Cc07_g08430, Cc07_g08450, Cc07_g08640, Cc07_g08690,
Cc07_g08770, Cc07_g08900, Cc07_g08910, Cc07_g08930, Cc07_g09000, Cc07_g09120, Cc07_g09130, Cc07_g09280, Cc07_g09330, Cc07_g09600, Cc07_g10270, Cc07_g10500, Cc07_g10630, Cc07_g10690, Cc07_g10750, Cc07_g10960, Cc07_g10980, Cc07_g11040, Cc07_g11120, Cc07_g11180, Cc07_g11200, Cc07_g11230, Cc07_g11360, Cc07_g11570, Cc07_g11580,
Cc07_g11690, Cc07_g11780, Cc07_g12170, Cc07_g12200, Cc07_g12400, Cc07_g12520, Cc07_g12550, Cc07_g12960, Cc07_g13140, Cc07_g13180, Cc07_g13260, Cc07_g13950, Cc07_g13980, Cc07_g14050, Cc07_g14110, Cc07_g14260, Cc07_g14280, Cc07_g14330, Cc07_g14450, Cc07_g14520, Cc07_g14610, Cc07_g14630, Cc07_g14650, Cc07_g15080, Cc07_g15140,
Cc07_g15220, Cc07_g15380, Cc07_g15500, Cc07_g15770, Cc07_g15880, Cc07_g16010, Cc07_g16030, Cc07_g16110, Cc07_g16260, Cc07_g16730, Cc07_g16780, Cc07_g16870, Cc07_g16990, Cc07_g17450, Cc07_g17650, Cc07_g17730, Cc07_g17750, Cc07_g17800, Cc07_g17870, Cc07_g18330, Cc07_g18410, Cc07_g18440, Cc07_g18520, Cc07_g18700, Cc07_g18710,
Cc07_g19070, Cc07_g19240, Cc07_g19450, Cc07_g19490, Cc07_g19680, Cc07_g19820, Cc07_g19920, Cc07_g20190, Cc07_g20300, Cc07_g20430, Cc07_g20810, Cc07_g20990, Cc07_g21030, Cc08_g00080, Cc08_g00100, Cc08_g00150, Cc08_g00180, Cc08_g00190, Cc08_g00440, Cc08_g00460, Cc08_g00530, Cc08_g00640, Cc08_g00840, Cc08_g00860, Cc08_g00870,
Cc08_g01520, Cc08_g01730, Cc08_g01930, Cc08_g02300, Cc08_g02480, Cc08_g02520, Cc08_g02580, Cc08_g02880, Cc08_g03020, Cc08_g03220, Cc08_g03230, Cc08_g03540, Cc08_g03820, Cc08_g04040, Cc08_g04080, Cc08_g04310, Cc08_g04520, Cc08_g04680, Cc08_g04920, Cc08_g05250, Cc08_g05450, Cc08_g06240, Cc08_g06510, Cc08_g06690, Cc08_g06710,
Cc08_g06970, Cc08_g07260, Cc08_g07610, Cc08_g08020, Cc08_g08220, Cc08_g08610, Cc08_g09330, Cc08_g09560, Cc08_g09600, Cc08_g09620, Cc08_g09650, Cc08_g09880, Cc08_g09950, Cc08_g10210, Cc08_g10270, Cc08_g10340, Cc08_g10830, Cc08_g10850, Cc08_g10910, Cc08_g11430, Cc08_g11900, Cc08_g12050, Cc08_g12200, Cc08_g12400, Cc08_g12640,
Cc08_g12820, Cc08_g12990, Cc08_g13050, Cc08_g13300, Cc08_g13470, Cc08_g13520, Cc08_g13550, Cc08_g13970, Cc08_g14070, Cc08_g14170, Cc08_g14420, Cc08_g14490, Cc08_g14690, Cc08_g15050, Cc08_g15100, Cc08_g15350, Cc08_g15500, Cc08_g15760, Cc08_g15830, Cc08_g15840, Cc08_g16010, Cc08_g16050, Cc08_g16170, Cc08_g16200, Cc08_g16440,
Cc08_g16520, Cc08_g16820, Cc08_g16890, Cc08_g16970, Cc08_g17050, Cc08_g17120, Cc08_g17180, Cc09_g00340, Cc09_g00590, Cc09_g00830, Cc09_g01890, Cc09_g02100, Cc09_g02320, Cc09_g02410, Cc09_g02480, Cc09_g02750, Cc09_g02760, Cc09_g02810, Cc09_g03020, Cc09_g03150, Cc09_g03250, Cc09_g03390, Cc09_g03810, Cc09_g03840, Cc09_g04000,
Cc09_g04100, Cc09_g04140, Cc09_g04180, Cc09_g04310, Cc09_g04340, Cc09_g04430, Cc09_g04600, Cc09_g04610, Cc09_g04840, Cc09_g04960, Cc09_g05410, Cc09_g05420, Cc09_g05480, Cc09_g06050, Cc09_g06070, Cc09_g06080, Cc09_g06120, Cc09_g06930, Cc09_g07050, Cc09_g07160, Cc09_g07280, Cc09_g07540, Cc09_g07890, Cc09_g07990, Cc09_g08060,
Cc09_g08070, Cc09_g08140, Cc09_g08650, Cc09_g08780, Cc09_g08860, Cc09_g09060, Cc09_g09180, Cc09_g09250, Cc09_g09380, Cc09_g09590, Cc09_g09870, Cc09_g10400, Cc09_g10420, Cc09_g10580, Cc09_g10620, Cc09_g10670, Cc09_g10710, Cc09_g10730, Cc10_g00090, Cc10_g00190, Cc10_g00250, Cc10_g00390, Cc10_g00510, Cc10_g00620, Cc10_g00670,
Cc10_g00680, Cc10_g00860, Cc10_g01000, Cc10_g01130, Cc10_g01210, Cc10_g01230, Cc10_g01300, Cc10_g01390, Cc10_g01420, Cc10_g01560, Cc10_g01740, Cc10_g01880, Cc10_g02000, Cc10_g02060, Cc10_g02120, Cc10_g02170, Cc10_g02420, Cc10_g02440, Cc10_g02740, Cc10_g02840, Cc10_g03110, Cc10_g03130, Cc10_g03250, Cc10_g03260, Cc10_g03430,
Cc10_g03940, Cc10_g04100, Cc10_g04310, Cc10_g04450, Cc10_g04520, Cc10_g05180, Cc10_g05410, Cc10_g05690, Cc10_g06080, Cc10_g06090, Cc10_g06290, Cc10_g06310, Cc10_g06440, Cc10_g06480, Cc10_g06610, Cc10_g07080, Cc10_g07100, Cc10_g07340, Cc10_g07440, Cc10_g07580, Cc10_g07800, Cc10_g07940, Cc10_g07950, Cc10_g08110, Cc10_g08400,
Cc10_g08410, Cc10_g08610, Cc10_g08630, Cc10_g08650, Cc10_g08780, Cc10_g09110, Cc10_g09250, Cc10_g09270, Cc10_g09680, Cc10_g09810, Cc10_g09910, Cc10_g09940, Cc10_g09990, Cc10_g10430, Cc10_g10650, Cc10_g10690, Cc10_g10860, Cc10_g11250, Cc10_g11490, Cc10_g11630, Cc10_g11710, Cc10_g11800, Cc10_g12200, Cc10_g12430, Cc10_g12550,
Cc10_g12660, Cc10_g12810, Cc10_g12880, Cc10_g13050, Cc10_g13540, Cc10_g13770, Cc10_g13790, Cc10_g13970, Cc10_g13990, Cc10_g14020, Cc10_g14660, Cc10_g14850, Cc10_g14880, Cc10_g15010, Cc10_g15100, Cc10_g15200, Cc10_g15380, Cc10_g15650, Cc10_g15780, Cc10_g15920, Cc10_g15970, Cc10_g16190, Cc10_g16280, Cc11_g00030, Cc11_g00070,
Cc11_g00130, Cc11_g00270, Cc11_g00370, Cc11_g00390, Cc11_g00440, Cc11_g00590, Cc11_g00690, Cc11_g00820, Cc11_g00920, Cc11_g01300, Cc11_g01520, Cc11_g01650, Cc11_g01670, Cc11_g01900, Cc11_g02180, Cc11_g02550, Cc11_g02600, Cc11_g02680, Cc11_g02710, Cc11_g02720, Cc11_g02820, Cc11_g03040, Cc11_g03150, Cc11_g03230, Cc11_g03280,
Cc11_g03360, Cc11_g03550, Cc11_g03850, Cc11_g03930, Cc11_g03960, Cc11_g03980, Cc11_g04240, Cc11_g04450, Cc11_g04490, Cc11_g04570, Cc11_g04650, Cc11_g04780, Cc11_g04990, Cc11_g05860, Cc11_g06090, Cc11_g06590, Cc11_g06730, Cc11_g06900, Cc11_g06980, Cc11_g07090, Cc11_g07170, Cc11_g07230, Cc11_g07400, Cc11_g08160, Cc11_g08310,
Cc11_g09170, Cc11_g09290, Cc11_g09940, Cc11_g09950, Cc11_g10030, Cc11_g10250, Cc11_g10580, Cc11_g10620, Cc11_g10630, Cc11_g10790, Cc11_g10800, Cc11_g10810, Cc11_g11310, Cc11_g11520, Cc11_g11710, Cc11_g11890, Cc11_g12130, Cc11_g12540, Cc11_g12680, Cc11_g12750, Cc11_g12840, Cc11_g13030, Cc11_g13110, Cc11_g13320, Cc11_g13470,
Cc11_g13510, Cc11_g13620, Cc11_g13650, Cc11_g13800, Cc11_g13920, Cc11_g14000, Cc11_g14310, Cc11_g14420, Cc11_g14690, Cc11_g14840, Cc11_g14900, Cc11_g14910, Cc11_g14970, Cc11_g15000, Cc11_g15600, Cc11_g15610, Cc11_g15960, Cc11_g16090, Cc11_g16130, Cc11_g16140, Cc11_g16420, Cc11_g16610, Cc11_g16670, Cc11_g16780, Cc11_g17350,
Cc11_g17500
